Protein export - Entomoplasma freundtii
KEGG pathway efr03060
Organism: Entomoplasma freundtii (Prokaryotes > Bacteria > Mycoplasmatota > Entomoplasma)
Projected from a reference pathway through KEGG orthologs, so not all of it need apply to this organism.
Class: Genetic Information Processing > Folding, sorting and degradation

Genes
  secY (EFREU_v1c01510): preprotein translocase subunit SecY [K03076]
  secG (EFREU_v1c06330): preprotein translocase subunit SecG [K03075]
  secDF (EFREU_v1c03510): bifunctional preprotein translocase subunit SecD/SecF [K12257]
  yidC (EFREU_v1c07070): membrane protein insertase YidC [K03217]
  secA (EFREU_v1c06440): preprotein translocase subunit SecA [K03070; EC 7.4.2.8]
  ffh (EFREU_v1c04020): signal recognition particle protein [K03106; EC 3.6.5.4]
  ftsY (EFREU_v1c02180): signal recognition particle-docking protein FtsY [K03110]
  lspA (EFREU_v1c04820): signal peptidase II [K03101; EC 3.4.23.36]
